Clusters of the STRING functional association network
Organism: Pichia membranifaciens NRRL Y-2026

Ergosterol biosynthetic process, and Y-form DNA binding: PICMEDRAFT_18486, AIM41, PICMEDRAFT_18385, PICMEDRAFT_74300, PICMEDRAFT_17465, PICMEDRAFT_165571, PICMEDRAFT_16890, PICMEDRAFT_145604, PICMEDRAFT_73413, PICMEDRAFT_34859, PICMEDRAFT_58723, PICMEDRAFT_16396, PICMEDRAFT_16461, PICMEDRAFT_33309, PICMEDRAFT_71176, PICMEDRAFT_15318, PICMEDRAFT_76170, PICMEDRAFT_15291, PICMEDRAFT_32191, PICMEDRAFT_58385, PICMEDRAFT_70198, PICMEDRAFT_57017, PICMEDRAFT_14559, PICMEDRAFT_14660, PICMEDRAFT_70790, PICMEDRAFT_71099, PICMEDRAFT_70698
Steroid biosynthesis: PICMEDRAFT_18486, AIM41, PICMEDRAFT_18385, PICMEDRAFT_74300, PICMEDRAFT_17465, PICMEDRAFT_165571, PICMEDRAFT_73413, PICMEDRAFT_16396, PICMEDRAFT_16461, PICMEDRAFT_33309, PICMEDRAFT_58385, PICMEDRAFT_70198, PICMEDRAFT_57017, PICMEDRAFT_14559, PICMEDRAFT_14660, PICMEDRAFT_70790, PICMEDRAFT_71099, PICMEDRAFT_70698
Ergosterol biosynthetic process: PICMEDRAFT_74300, PICMEDRAFT_17465, PICMEDRAFT_165571, PICMEDRAFT_16396, PICMEDRAFT_16461, PICMEDRAFT_33309, PICMEDRAFT_70198, PICMEDRAFT_57017, PICMEDRAFT_14559, PICMEDRAFT_14660, PICMEDRAFT_70790, PICMEDRAFT_71099, PICMEDRAFT_70698
Steroid biosynthesis: PICMEDRAFT_165571, PICMEDRAFT_16396, PICMEDRAFT_16461, PICMEDRAFT_57017, PICMEDRAFT_14559, PICMEDRAFT_14660, PICMEDRAFT_70790, PICMEDRAFT_71099
Ergosterol biosynthetic process: PICMEDRAFT_74300, PICMEDRAFT_17465, PICMEDRAFT_33309, PICMEDRAFT_70198, PICMEDRAFT_70698
Isopentenyl diphosphate metabolic process, and Synthesis and degradation of ketone bodies: PICMEDRAFT_16890, PICMEDRAFT_34859, PICMEDRAFT_71176, PICMEDRAFT_15318, PICMEDRAFT_15291, PICMEDRAFT_32191
Mixed, incl. Frag1/DRAM/Sfk1, and Carboxylesterase family: PICMEDRAFT_18539, PICMEDRAFT_18294, PICMEDRAFT_34457, PICMEDRAFT_71684, PICMEDRAFT_71682
Terpenoid backbone biosynthesis: PICMEDRAFT_22377, PICMEDRAFT_17561, PICMEDRAFT_141231, PICMEDRAFT_72359, PICMEDRAFT_16650, COQ2, PICMEDRAFT_15110, PICMEDRAFT_15533, PICMEDRAFT_15210, PICMEDRAFT_31702, PICMEDRAFT_15894, PICMEDRAFT_14131, PICMEDRAFT_70295, PICMEDRAFT_71123, PICMEDRAFT_15013
Prenyltransferase activity: PICMEDRAFT_22377, PICMEDRAFT_17561, COQ2, PICMEDRAFT_15533, PICMEDRAFT_15210, PICMEDRAFT_31702, PICMEDRAFT_14131, PICMEDRAFT_70295, PICMEDRAFT_71123, PICMEDRAFT_15013
Polyprenyl synthetase, and Protein farnesylation: PICMEDRAFT_22377, PICMEDRAFT_15533, PICMEDRAFT_31702, PICMEDRAFT_70295, PICMEDRAFT_15013
Mixed, incl. Cellular ketone metabolic process, and Oxidoreductase activity, acting on paired donors, with incorporation or reduction of molecular oxygen, NAD(P)H as one donor, and incorporation of one atom of oxygen: PICMEDRAFT_24486, PICMEDRAFT_18545, PICMEDRAFT_18243, PICMEDRAFT_74797, PICMEDRAFT_73690, BNA5, PICMEDRAFT_74343, BNA1, PICMEDRAFT_34341, PICMEDRAFT_73495, PICMEDRAFT_17363, PICMEDRAFT_73422, PICMEDRAFT_58997, PICMEDRAFT_16692, PICMEDRAFT_17318, PICMEDRAFT_20501, COQ4, PICMEDRAFT_31031, COQ6, PICMEDRAFT_16292, PICMEDRAFT_15213, PICMEDRAFT_15331, COQ5, PICMEDRAFT_71903, PICMEDRAFT_15815, PICMEDRAFT_10450, PICMEDRAFT_72007, PICMEDRAFT_11037, PICMEDRAFT_15621, PICMEDRAFT_8909, PICMEDRAFT_13954, PICMEDRAFT_14054, PICMEDRAFT_14256, PICMEDRAFT_14376, PICMEDRAFT_70472, PICMEDRAFT_70503, BNA4, COQ7, COQ3, PICMEDRAFT_14850, PICMEDRAFT_22365
Mixed, incl. Oxidoreductase activity, acting on paired donors, with incorporation or reduction of molecular oxygen, NAD(P)H as one donor, and incorporation of one atom of oxygen, and Tryptophan catabolism: PICMEDRAFT_18545, PICMEDRAFT_18243, PICMEDRAFT_74797, PICMEDRAFT_73690, BNA5, PICMEDRAFT_74343, BNA1, PICMEDRAFT_34341, PICMEDRAFT_73495, PICMEDRAFT_17363, PICMEDRAFT_73422, PICMEDRAFT_58997, PICMEDRAFT_16692, PICMEDRAFT_17318, PICMEDRAFT_20501, PICMEDRAFT_31031, PICMEDRAFT_16292, PICMEDRAFT_15213, PICMEDRAFT_71903, PICMEDRAFT_10450, PICMEDRAFT_72007, PICMEDRAFT_11037, PICMEDRAFT_15621, PICMEDRAFT_8909, PICMEDRAFT_14054, PICMEDRAFT_14256, BNA4, PICMEDRAFT_14850, PICMEDRAFT_22365
Flavin monooxygenase-like, and Phospholipase A2 activity: PICMEDRAFT_18243, PICMEDRAFT_74797, PICMEDRAFT_73690, PICMEDRAFT_74343, PICMEDRAFT_34341, PICMEDRAFT_17318, PICMEDRAFT_20501, PICMEDRAFT_16292, PICMEDRAFT_15213, PICMEDRAFT_11037, PICMEDRAFT_8909, PICMEDRAFT_14054, PICMEDRAFT_14850
Phospholipase A2 activity, and Pyridine nucleotide-disulphide oxidoreductase: PICMEDRAFT_18243, PICMEDRAFT_20501, PICMEDRAFT_16292, PICMEDRAFT_8909, PICMEDRAFT_14054
Tryptophan catabolic process, and Regulation of actin cytoskeleton reorganization: BNA5, BNA1, PICMEDRAFT_73495, PICMEDRAFT_17363, PICMEDRAFT_73422, PICMEDRAFT_58997, PICMEDRAFT_16692, PICMEDRAFT_71903, PICMEDRAFT_72007, BNA4
Proteasome subunit: PICMEDRAFT_73852, PICMEDRAFT_74067, PICMEDRAFT_16846, PICMEDRAFT_12158, PICMEDRAFT_34588, PICMEDRAFT_17886, PICMEDRAFT_73611, PICMEDRAFT_72648, PICMEDRAFT_73363, PICMEDRAFT_15269, PICMEDRAFT_71937, PICMEDRAFT_56715
Tryptophan catabolic process: BNA5, PICMEDRAFT_73422, PICMEDRAFT_16692, PICMEDRAFT_72007, BNA4
Threonine protease: PICMEDRAFT_73852, PICMEDRAFT_16846, PICMEDRAFT_17886, PICMEDRAFT_73611, PICMEDRAFT_73363, PICMEDRAFT_15269, PICMEDRAFT_71937
Ubiquinone biosynthesis, and ABC1 atypical kinase-like domain: COQ4, COQ6, PICMEDRAFT_15331, COQ5, PICMEDRAFT_13954, PICMEDRAFT_14376, PICMEDRAFT_70472, PICMEDRAFT_70503, COQ7, COQ3
Ubiquinone biosynthesis: COQ6, COQ5, PICMEDRAFT_13954, COQ7, COQ3
Glycerophospholipid metabolism, and Triglyceride metabolic process: PICMEDRAFT_19674, PICMEDRAFT_13635, PICMEDRAFT_18052, PICMEDRAFT_74382, PICMEDRAFT_74921, PICMEDRAFT_21837, PICMEDRAFT_17621, PICMEDRAFT_27855, PICMEDRAFT_168426, PICMEDRAFT_36078, PICMEDRAFT_36192, PICMEDRAFT_157994, PICMEDRAFT_73147, PICMEDRAFT_12146, PICMEDRAFT_27554, PICMEDRAFT_17063, PICMEDRAFT_44509, PICMEDRAFT_25348, PICMEDRAFT_22915, PICMEDRAFT_58738, PICMEDRAFT_21606, PICMEDRAFT_33384, PICMEDRAFT_23154, PICMEDRAFT_71451, PICMEDRAFT_71623, PICMEDRAFT_71665, PICMEDRAFT_15677, PICMEDRAFT_27113, PICMEDRAFT_16026, PICMEDRAFT_121179, PICMEDRAFT_13998, PICMEDRAFT_14023, PICMEDRAFT_28965, PICMEDRAFT_31189, PICMEDRAFT_16014, PICMEDRAFT_22510, PICMEDRAFT_27226, PICMEDRAFT_21708, PICMEDRAFT_14149, PICMEDRAFT_14963, PICMEDRAFT_24586, PICMEDRAFT_15016
Glycerophospholipid metabolism: PICMEDRAFT_19674, PICMEDRAFT_13635, PICMEDRAFT_18052, PICMEDRAFT_74382, PICMEDRAFT_74921, PICMEDRAFT_21837, PICMEDRAFT_27855, PICMEDRAFT_168426, PICMEDRAFT_36078, PICMEDRAFT_36192, PICMEDRAFT_157994, PICMEDRAFT_73147, PICMEDRAFT_27554, PICMEDRAFT_17063, PICMEDRAFT_44509, PICMEDRAFT_25348, PICMEDRAFT_22915, PICMEDRAFT_58738, PICMEDRAFT_21606, PICMEDRAFT_33384, PICMEDRAFT_23154, PICMEDRAFT_71451, PICMEDRAFT_71623, PICMEDRAFT_71665, PICMEDRAFT_15677, PICMEDRAFT_27113, PICMEDRAFT_16026, PICMEDRAFT_14023, PICMEDRAFT_28965, PICMEDRAFT_16014, PICMEDRAFT_22510, PICMEDRAFT_21708, PICMEDRAFT_14963, PICMEDRAFT_24586, PICMEDRAFT_15016
Triglyceride metabolic process, and Phosphate acyltransferases: PICMEDRAFT_19674, PICMEDRAFT_13635, PICMEDRAFT_18052, PICMEDRAFT_74382, PICMEDRAFT_74921, PICMEDRAFT_21837, PICMEDRAFT_27855, PICMEDRAFT_168426, PICMEDRAFT_36078, PICMEDRAFT_36192, PICMEDRAFT_44509, PICMEDRAFT_25348, PICMEDRAFT_22915, PICMEDRAFT_21606, PICMEDRAFT_33384, PICMEDRAFT_23154, PICMEDRAFT_27113, PICMEDRAFT_14023, PICMEDRAFT_28965, PICMEDRAFT_14963
Phosphate acyltransferases, and Phosphatidate phosphatase activity: PICMEDRAFT_13635, PICMEDRAFT_18052, PICMEDRAFT_74382, PICMEDRAFT_74921, PICMEDRAFT_27855, PICMEDRAFT_168426, PICMEDRAFT_36078, PICMEDRAFT_36192, PICMEDRAFT_44509, PICMEDRAFT_21606, PICMEDRAFT_14963
Phospholipid/glycerol acyltransferase: PICMEDRAFT_74921, PICMEDRAFT_168426, PICMEDRAFT_36192, PICMEDRAFT_21606, PICMEDRAFT_14963
Triglyceride biosynthetic process, and HDL remodeling: PICMEDRAFT_21837, PICMEDRAFT_25348, PICMEDRAFT_33384, PICMEDRAFT_23154, PICMEDRAFT_28965
Mixed, incl. Phospholipid metabolism, and Phosphatidylserine decarboxylase: PICMEDRAFT_157994, PICMEDRAFT_73147, PICMEDRAFT_27554, PICMEDRAFT_17063, PICMEDRAFT_58738, PICMEDRAFT_71451, PICMEDRAFT_71623, PICMEDRAFT_71665, PICMEDRAFT_15677, PICMEDRAFT_16026, PICMEDRAFT_16014, PICMEDRAFT_22510, PICMEDRAFT_21708, PICMEDRAFT_24586, PICMEDRAFT_15016
Phospholipid metabolism, and Phosphatidylserine decarboxylase: PICMEDRAFT_73147, PICMEDRAFT_27554, PICMEDRAFT_17063, PICMEDRAFT_58738, PICMEDRAFT_71623, PICMEDRAFT_15677, PICMEDRAFT_16026, PICMEDRAFT_16014, PICMEDRAFT_22510, PICMEDRAFT_24586
Phospholipid metabolism: PICMEDRAFT_73147, PICMEDRAFT_58738, PICMEDRAFT_15677, PICMEDRAFT_16014, PICMEDRAFT_22510
Phosphatidylserine decarboxylase, and Phospholipase D activity: PICMEDRAFT_27554, PICMEDRAFT_17063, PICMEDRAFT_71623, PICMEDRAFT_16026, PICMEDRAFT_24586
Mixed, incl. HAD-superfamily hydrolase,subfamily IIIA, and Glycerophosphoryl diester phosphodiesterase family: PICMEDRAFT_157994, PICMEDRAFT_71451, PICMEDRAFT_71665, PICMEDRAFT_21708, PICMEDRAFT_15016
Sphingolipid metabolism: PICMEDRAFT_13560, PICMEDRAFT_18272, PICMEDRAFT_37263, PICMEDRAFT_17802, PICMEDRAFT_16947, PICMEDRAFT_59820, PICMEDRAFT_17755, PICMEDRAFT_59488, PICMEDRAFT_16299, PICMEDRAFT_130412, PICMEDRAFT_132852, PICMEDRAFT_71242, PICMEDRAFT_32146, PICMEDRAFT_15671, PICMEDRAFT_11130, PICMEDRAFT_8915, PICMEDRAFT_9682, PICMEDRAFT_70721, PICMEDRAFT_14573, PICMEDRAFT_14924
Sphingolipid metabolism: PICMEDRAFT_18272, PICMEDRAFT_37263, PICMEDRAFT_17802, PICMEDRAFT_16947, PICMEDRAFT_59820, PICMEDRAFT_59488, PICMEDRAFT_16299, PICMEDRAFT_130412, PICMEDRAFT_71242, PICMEDRAFT_32146, PICMEDRAFT_15671, PICMEDRAFT_11130, PICMEDRAFT_70721, PICMEDRAFT_14573, PICMEDRAFT_14924
Sphingolipid metabolism: PICMEDRAFT_37263, PICMEDRAFT_16947, PICMEDRAFT_59820, PICMEDRAFT_16299, PICMEDRAFT_71242, PICMEDRAFT_32146, PICMEDRAFT_15671, PICMEDRAFT_11130, PICMEDRAFT_70721, PICMEDRAFT_14924
Sphingolipid metabolism: PICMEDRAFT_37263, PICMEDRAFT_32146, PICMEDRAFT_15671, PICMEDRAFT_11130, PICMEDRAFT_70721
Ceramide biosynthetic process, and Glycosyl transferase family 21: PICMEDRAFT_16947, PICMEDRAFT_59820, PICMEDRAFT_16299, PICMEDRAFT_71242, PICMEDRAFT_14924
Glutathione metabolism, and Thioredoxin domain: PICMEDRAFT_18241, PICMEDRAFT_74601, PICMEDRAFT_74734, PICMEDRAFT_36670, PICMEDRAFT_18098, PICMEDRAFT_36252, PICMEDRAFT_73994, PICMEDRAFT_74069, PICMEDRAFT_16990, PICMEDRAFT_17167, PICMEDRAFT_34735, PICMEDRAFT_59286, PICMEDRAFT_16172, PICMEDRAFT_33366, PICMEDRAFT_73233, PICMEDRAFT_16189, PICMEDRAFT_16897, PICMEDRAFT_16341, PICMEDRAFT_34101, PICMEDRAFT_16430, PICMEDRAFT_16512, PICMEDRAFT_27976, PICMEDRAFT_72707, PICMEDRAFT_72331, PICMEDRAFT_16480, PICMEDRAFT_109306, PICMEDRAFT_111269, PICMEDRAFT_178225, PICMEDRAFT_71537, PICMEDRAFT_105227, PICMEDRAFT_58080, PICMEDRAFT_26722, PICMEDRAFT_31955, PICMEDRAFT_32504, PICMEDRAFT_58479, PICMEDRAFT_32139, PICMEDRAFT_70107, PICMEDRAFT_28615, PICMEDRAFT_14171, PICMEDRAFT_58538, PICMEDRAFT_14294, PICMEDRAFT_28610, PICMEDRAFT_70120, PICMEDRAFT_70498, PICMEDRAFT_70477, PICMEDRAFT_23959, PICMEDRAFT_57134, PICMEDRAFT_30003, PICMEDRAFT_28719, PICMEDRAFT_28892, PICMEDRAFT_70879
Glutathione metabolism, and Thioredoxin domain: PICMEDRAFT_18241, PICMEDRAFT_74734, PICMEDRAFT_36670, PICMEDRAFT_18098, PICMEDRAFT_73994, PICMEDRAFT_74069, PICMEDRAFT_16990, PICMEDRAFT_17167, PICMEDRAFT_34735, PICMEDRAFT_59286, PICMEDRAFT_16172, PICMEDRAFT_33366, PICMEDRAFT_73233, PICMEDRAFT_16189, PICMEDRAFT_16897, PICMEDRAFT_16341, PICMEDRAFT_16430, PICMEDRAFT_27976, PICMEDRAFT_72707, PICMEDRAFT_72331, PICMEDRAFT_16480, PICMEDRAFT_109306, PICMEDRAFT_111269, PICMEDRAFT_71537, PICMEDRAFT_105227, PICMEDRAFT_58080, PICMEDRAFT_26722, PICMEDRAFT_31955, PICMEDRAFT_32504, PICMEDRAFT_58479, PICMEDRAFT_32139, PICMEDRAFT_70107, PICMEDRAFT_14171, PICMEDRAFT_58538, PICMEDRAFT_14294, PICMEDRAFT_28610, PICMEDRAFT_70120, PICMEDRAFT_70498, PICMEDRAFT_70477, PICMEDRAFT_23959, PICMEDRAFT_30003, PICMEDRAFT_28719, PICMEDRAFT_28892, PICMEDRAFT_70879
Antioxidant activity, and Thioredoxin, conserved site: PICMEDRAFT_18241, PICMEDRAFT_74734, PICMEDRAFT_74069, PICMEDRAFT_17167, PICMEDRAFT_59286, PICMEDRAFT_33366, PICMEDRAFT_73233, PICMEDRAFT_16341, PICMEDRAFT_27976, PICMEDRAFT_72707, PICMEDRAFT_16480, PICMEDRAFT_109306, PICMEDRAFT_111269, PICMEDRAFT_71537, PICMEDRAFT_105227, PICMEDRAFT_58080, PICMEDRAFT_26722, PICMEDRAFT_31955, PICMEDRAFT_32504, PICMEDRAFT_58479, PICMEDRAFT_32139, PICMEDRAFT_70107, PICMEDRAFT_14171, PICMEDRAFT_14294, PICMEDRAFT_28610, PICMEDRAFT_70120, PICMEDRAFT_30003, PICMEDRAFT_28892
Mixed, incl. Thioredoxin domain, and Glutathione disulfide oxidoreductase activity: PICMEDRAFT_18241, PICMEDRAFT_17167, PICMEDRAFT_59286, PICMEDRAFT_73233, PICMEDRAFT_16341, PICMEDRAFT_27976, PICMEDRAFT_72707, PICMEDRAFT_109306, PICMEDRAFT_111269, PICMEDRAFT_71537, PICMEDRAFT_105227, PICMEDRAFT_26722, PICMEDRAFT_31955, PICMEDRAFT_32504, PICMEDRAFT_58479, PICMEDRAFT_32139, PICMEDRAFT_70107, PICMEDRAFT_14171, PICMEDRAFT_14294, PICMEDRAFT_70120, PICMEDRAFT_30003, PICMEDRAFT_28892
